L-lysine degradation via saccharopine pathway in Kingella potus

Class: Amino-acid degradation. Proteins placed by automatic annotation (unreviewed entries).

Sub-pathway: glutaryl-CoA from L-lysine
Step 6 of 6: dihydrolipoyllysine-residue succinyltransferase (EC 2.3.1.61). Genes: sucB (NCTC13336_02147, A0A377R407)
  N(6)-[(R)-dihydrolipoyl]-L-lysyl-[protein] + succinyl-CoA = N(6)-[(R)-S(8)-succinyldihydrolipoyl]-L-lysyl-[protein] + CoA [RHEA:15213]
